# Valine, leucine and isoleucine biosynthesis - Hwangdonia lutea
KEGG pathway hws00290
Organism: Hwangdonia lutea (Prokaryotes > Bacteria > Bacteroidota > Hwangdonia)
Genes are placed on KEGG's reference pathway by orthology. The organism may not use every step.
Only part of this genome's gene assignments is listed here.
Class: Metabolism > Amino acid metabolism

Valine/isoleucine biosynthesis, pyruvate => valine / 2-oxobutanoate => isoleucine (module M00019, complete in this genome)
Step 1: Pyruvate => (S)-2-Acetolactate. (S)-2-Acetolactate + CO2 <=> 2 Pyruvate (R00226, EC 2.2.1.6). Catalysed by acetolactate synthase I/III small subunit: ilvN (RNZ46_09340).
Step 2: (S)-2-Acetolactate <=> 3-Hydroxy-3-methyl-2-oxobutanoic acid (R05071, EC 1.1.1.86). Catalysed by ketol-acid reductoisomerase: ilvC (RNZ46_09345).
Step 3: 3-Hydroxy-3-methyl-2-oxobutanoic acid <=> (R)-2,3-Dihydroxy-3-methylbutanoate. (R)-2,3-Dihydroxy-3-methylbutanoate + NADP+ <=> 3-Hydroxy-3-methyl-2-oxobutanoic acid + NADPH + H+ (R04440, EC 1.1.1.86). Catalysed by ketol-acid reductoisomerase: ilvC.
- Alternative to steps 2-3: (S)-2-Acetolactate => (R)-2,3-Dihydroxy-3-methylbutanoate. (R)-2,3-Dihydroxy-3-methylbutanoate + NADP+ <=> (S)-2-Acetolactate + NADPH + H+ (R04439, EC 1.1.1.86). Catalysed by ketol-acid reductoisomerase: ilvC.
Step 4: (R)-2,3-Dihydroxy-3-methylbutanoate => 3-Methyl-2-oxobutanoic acid. (R)-2,3-Dihydroxy-3-methylbutanoate <=> 3-Methyl-2-oxobutanoic acid + H2O (R04441, EC 4.2.1.9). Catalysed by dihydroxy-acid dehydratase: ilvD (RNZ46_09330).
Step 5: 3-Methyl-2-oxobutanoic acid => L-Valine. Reaction R01214.
Step 6: New starting compound: 2-Oxobutanoate => (S)-2-Aceto-2-hydroxybutanoate. Pyruvate + 2-Oxobutanoate <=> (S)-2-Aceto-2-hydroxybutanoate + CO2 (R08648, EC 2.2.1.6). Catalysed by acetolactate synthase I/III small subunit: ilvN.
Step 7: (S)-2-Aceto-2-hydroxybutanoate <=> (R)-3-Hydroxy-3-methyl-2-oxopentanoate (R05069, EC 1.1.1.86). Catalysed by ketol-acid reductoisomerase: ilvC.
Step 8: (R)-3-Hydroxy-3-methyl-2-oxopentanoate <=> (R)-2,3-Dihydroxy-3-methylpentanoate. (R)-2,3-Dihydroxy-3-methylpentanoate + NADP+ <=> (R)-3-Hydroxy-3-methyl-2-oxopentanoate + NADPH + H+ (R05068, EC 1.1.1.86). Catalysed by ketol-acid reductoisomerase: ilvC.
Step 9: (R)-2,3-Dihydroxy-3-methylpentanoate => (S)-3-Methyl-2-oxopentanoic acid. (R)-2,3-Dihydroxy-3-methylpentanoate <=> (S)-3-Methyl-2-oxopentanoic acid + H2O (R05070, EC 4.2.1.9). Catalysed by dihydroxy-acid dehydratase: ilvD.
Step 10: (S)-3-Methyl-2-oxopentanoic acid => L-Isoleucine. Reaction R02199.

Isoleucine biosynthesis, pyruvate => 2-oxobutanoate (module M00535, complete in this genome)
Step 1: Pyruvate => (R)-2-Methylmalate. Acetyl-CoA + Pyruvate + H2O <=> (R)-2-Methylmalate + CoA (R07399, EC 2.3.3.21). Catalysed by (R)-citramalate synthase: RNZ46_15065.
Step 2: (R)-2-Methylmalate => 2-Methylmaleate. (R)-2-Methylmalate <=> 2-Methylmaleate + H2O (R03896, EC 4.2.1.35). Catalysed by 3-isopropylmalate/(R)-2-methylmalate dehydratase large subunit: leuC (RNZ46_15075); 3-isopropylmalate/(R)-2-methylmalate dehydratase small subunit: leuD (RNZ46_15070).
Step 3: 2-Methylmaleate => D-erythro-3-Methylmalate. 2-Methylmaleate + H2O <=> D-erythro-3-Methylmalate (R03898, EC 4.2.1.35). Catalysed by 3-isopropylmalate/(R)-2-methylmalate dehydratase large subunit: leuC; 3-isopropylmalate/(R)-2-methylmalate dehydratase small subunit: leuD.
Step 4: D-erythro-3-Methylmalate => 2-Oxobutanoate. 2-Oxobutanoate + CO2 + NADH + H+ <=> D-erythro-3-Methylmalate + NAD+ (R00994, EC 1.1.1.85). Catalysed by 3-isopropylmalate dehydrogenase: leuB (RNZ46_04415), leuB (RNZ46_15060).

Leucine biosynthesis, 2-oxoisovalerate => 2-oxoisocaproate (module M00432, complete in this genome)
Step 1: 3-Methyl-2-oxobutanoic acid + Acetyl-CoA => alpha-Isopropylmalate. Reaction R01213.
Step 2: alpha-Isopropylmalate <=> (2R,3S)-3-Isopropylmalate. alpha-Isopropylmalate <=> 2-Isopropylmaleate + H2O (R03968, EC 4.2.1.33). Catalysed by 3-isopropylmalate/(R)-2-methylmalate dehydratase large subunit: leuC; 3-isopropylmalate/(R)-2-methylmalate dehydratase small subunit: leuD. Then: (2R,3S)-3-Isopropylmalate <=> 2-Isopropylmaleate + H2O (R04001, EC 4.2.1.33). Catalysed by 3-isopropylmalate/(R)-2-methylmalate dehydratase large subunit: leuC; 3-isopropylmalate/(R)-2-methylmalate dehydratase small subunit: leuD.
Step 3: (2R,3S)-3-Isopropylmalate => 4-Methyl-2-oxopentanoate. (2R,3S)-3-Isopropylmalate + NAD+ <=> (2S)-2-Isopropyl-3-oxosuccinate + NADH + H+ (R04426, EC 1.1.1.85). Catalysed by 3-isopropylmalate dehydrogenase: leuB. Then: 4-Methyl-2-oxopentanoate + CO2 <=> (2S)-2-Isopropyl-3-oxosuccinate (R01652). Non-enzymatic.

Further reactions
- L-Threonine => 2-Oxobutanoate. L-Threonine <=> 2-Oxobutanoate + Ammonia (R00996, EC 4.3.1.19). Catalysed by threonine dehydratase: ilvA (RNZ46_09350).

Modules complete in this genome
- Valine/isoleucine biosynthesis, pyruvate => valine / 2-oxobutanoate => isoleucine (M00019)
- Isoleucine biosynthesis, pyruvate => 2-oxobutanoate (M00535)
- Isoleucine biosynthesis, threonine => 2-oxobutanoate => isoleucine (M00570)
- Leucine biosynthesis, 2-oxoisovalerate => 2-oxoisocaproate (M00432)
